Phospholipid biosynthesis in Paraconexibacter antarcticus 02-257

Genome GCF_024220175.1 (Actinomycetota); 6 of 8 orthologous groups present.

- PlsB, Glycerol-3-phosphate O-acyltransferase (COG2937; EC 2.3.1.15): NBH00_RS20620 (WP_254570457.1, 597 aa), NBH00_RS23380 (WP_254570979.1, 764 aa)
  sn-glycerol 3-phosphate + an acyl-CoA = a 1-acyl-sn-glycero-3-phosphate + CoA
- PlsC, 1-acyl-sn-glycerol-3-phosphate acyltransferase (COG0204; EC 2.3.1.51): NBH00_RS04100 (WP_254572080.1, 490 aa), NBH00_RS05390 (WP_254572322.1, 239 aa), NBH00_RS05590 (WP_254572362.1, 265 aa), NBH00_RS10065 (WP_254573206.1, 553 aa), NBH00_RS16590 (WP_254569706.1, 272 aa), NBH00_RS17810 (WP_254569940.1, 234 aa), NBH00_RS20515 (WP_254570438.1, 286 aa), NBH00_RS21920 (WP_254570700.1, 221 aa), NBH00_RS22300 (WP_254570768.1, 221 aa), NBH00_RS23375 (WP_254570978.1, 488 aa), NBH00_RS24790 (WP_254571242.1, 361 aa)
  a 1-acyl-sn-glycero-3-phosphate + an acyl-CoA = a 1,2-diacyl-sn-glycero-3-phosphate + CoA
- CdsA, CDP-diglyceride synthetase (COG0575; EC 2.7.7.41): NBH00_RS16145 (WP_254569622.1, 269 aa)
  a 1,2-diacyl-sn-glycero-3-phosphate + CTP + H(+) = a CDP-1,2-diacyl-sn-glycerol + diphosphate
- Cls, Phosphatidylserine/phosphatidylglycerophosphate/cardiolipin synthase (COG1502; EC 2.7.8.8): NBH00_RS09340 (WP_254573066.1, 356 aa), NBH00_RS14215 (WP_254569254.1, 491 aa), NBH00_RS18465 (WP_254570055.1, 272 aa), NBH00_RS24530 (WP_254571191.1, 435 aa)
  a CDP-1,2-diacyl-sn-glycerol + L-serine = a 1,2-diacyl-sn-glycero-3-phospho-L-serine + CMP + H(+)
- PgsA, Phosphatidylglycerophosphate synthase (COG0558; EC 2.7.8.5): NBH00_RS01025 (WP_254571503.1, 218 aa), NBH00_RS03515 (WP_254571972.1, 191 aa), NBH00_RS16060 (WP_254569605.1, 215 aa)
  a CDP-1,2-diacyl-sn-glycerol + sn-glycerol 3-phosphate = a 1,2-diacyl-sn-glycero-3-phospho-(1'-sn-glycero-3'-phosphate) + CMP + H(+)
- PgpB, Membrane-associated phospholipid phosphatase (COG0671; EC 3.1.3.27): NBH00_RS19125 (WP_254570174.1, 503 aa), NBH00_RS20755 (WP_254570483.1, 281 aa), NBH00_RS24520 (WP_254571189.1, 196 aa)
  a 1,2-diacyl-sn-glycero-3-phospho-(1'-sn-glycero-3'-phosphate) + H2O = a 1,2-diacyl-sn-glycero-3-phospho-(1'-sn-glycerol) + phosphate
Not found in this genome: Psd (COG0688), PgpA (COG1267)
